A KEGG organism pathway
Organism: Corynebacterium sphenisci (Prokaryotes > Bacteria > Actinomycetota > Corynebacterium)
Genes are placed on KEGG's reference pathway by orthology. The organism may not use every step.

Reaction sequence 1
(1) D-Glucose 1-phosphate => dTDP-glucose. dTTP + D-Glucose 1-phosphate <=> Diphosphate + dTDP-glucose (R02328, EC 2.7.7.24). Catalysed by glucose-1-phosphate thymidylyltransferase: CSPHI_01240.
(2) dTDP-glucose => dTDP-4-oxo-6-deoxy-D-glucose. dTDP-glucose <=> dTDP-4-oxo-6-deoxy-D-glucose + H2O (R06513, EC 4.2.1.46). Catalysed by dTDP-glucose 4,6-dehydratase: CSPHI_01230.
(3) dTDP-4-oxo-6-deoxy-D-glucose <=> dTDP-4-dehydro-beta-L-rhamnose (R06514, EC 5.1.3.13). Catalysed by dTDP-4-dehydrorhamnose 3,5-epimerase: CSPHI_01235.
(4) dTDP-4-dehydro-beta-L-rhamnose => dTDP-L-rhamnose. dTDP-L-rhamnose + NADP+ <=> dTDP-4-dehydro-beta-L-rhamnose + NADPH + H+ (R02777, EC 1.1.1.133). Catalysed by dTDP-4-dehydrorhamnose reductase: CSPHI_02595.

Further reactions
UDP-glucose => UDP-glucuronate. UDP-glucose + H2O + 2 NAD+ <=> UDP-glucuronate + 2 NADH + 2 H+ (R00286, EC 1.1.1.22). Catalysed by UDPglucose 6-dehydrogenase: CSPHI_11405.
D-Mannose 1-phosphate <=> GDP-mannose. GTP + D-Mannose 1-phosphate <=> Diphosphate + GDP-mannose (R00885, EC 2.7.7.13). Catalysed by mannose-1-phosphate guanylyltransferase: CSPHI_02605.

Name of this pathway: O-Antigen nucleotide sugar biosynthesis - Corynebacterium sphenisci
KEGG pathway csph00541
Class: Metabolism > Glycan biosynthesis and metabolism

Modules complete in this genome
dTDP-L-Rha biosynthesis, Glc-1P => dTDP-L-Rha (M00793)
